Pathway: Valine, leucine and isoleucine degradation - Streptococcus lingualis
KEGG pathway slin00280
Organism: Streptococcus lingualis (Prokaryotes > Bacteria > Bacilli > Streptococcus)
Projected from a reference pathway through KEGG orthologs, so not all of it need apply to this organism.
Only part of this genome's gene assignments is listed here.
Class: Metabolism > Amino acid metabolism

[Reactions]
- Enzyme N6-(dihydrolipoyl)lysine => Enzyme N6-(lipoyl)lysine. Enzyme N6-(dihydrolipoyl)lysine + NAD+ <=> Enzyme N6-(lipoyl)lysine + NADH + H+ (R07618, EC 1.8.1.4). Catalysed by dihydrolipoyl dehydrogenase: lpdA (SM123_05615).
